Staphyloxanthin biosynthesis in Mucilaginibacter mali

Class: Carotenoid biosynthesis. Proteins placed by automatic annotation (unreviewed entries).

Other members. Genes: HQ865_05700 (A0A7D4PSR0)
